D-Glutamine and D-glutamate metabolism in unclassified Clostridiales 5 (metagenomic species pangenome msp_1302)
Subsystem of Gut microbiome atlas model msp_1302, a genome-scale metabolic model of unclassified Clostridiales 5 (metagenomic species pangenome msp_1302). It holds 3 reactions.
The model file names no subsystems; reactions are grouped by the subsystem or pathway that their identifiers have in BiGG, VMH, KEGG or MetaCyc, so a group may be only a fragment of its pathway.

- L-Glutamate <-> D-Glutamate in the cytosol. L-Glutamate racemase (EC 5.1.1.3), no gene assigned.
- ATP + D-Glutamate + UDP-N-acetylmuramoyl-L-alanine -> ADP + Phosphate + H+ + UDP-N-acetylmuramoyl-L-alanyl-D-glutamate in the cytosol. UDP-N-acetylmuramoyl-L-alanine:D-glutamate ligase(ADP-forming) (EC 6.3.2.9), no gene assigned.
- ATP + L-Alanine + UDP-MurNAc -> ADP + Phosphate + H+ + UDP-N-acetylmuramoyl-L-alanine in the cytosol. UDP-N-acetylmuramate:L-alanine ligase (ADP-forming) (EC 6.3.2.8), no gene assigned.